Vesicle trafficking > post-Golgi trafficking > vesicle tethering > RAB-GTPase membrane association > RAB-GDI displacement factor (GDF) activities > A-class Rab-GDF protein
Oryza brachyantha, MapMan bin assignment (PLAZA 5.0)

Identifier: 22.3.4.4.3.1
Parent bin: Vesicle trafficking > post-Golgi trafficking > vesicle tethering > RAB-GTPase membrane association > RAB-GDI displacement factor (GDF) activities

Genes assigned to this bin (2):
- LOC102710406 (PRA1 family protein A1)
- LOC102709323 (PRA1 family protein A1-like)
